# Redox homeostasis > ascorbate-based redox regulation > ascorbate metabolism > L-galactose biosynthesis pathway > GDP-L-galactose phosphorylase (VTC2/5)

Organism: Triticum turgidum
Source: MapMan bin assignment (PLAZA 5.0)

Genes assigned to this bin (6):
TRITD3Av1G231760, TRITD4Av1G147580, TRITD5Av1G069300, TRITD3Bv1G218900, TRITD4Bv1G039590, TRITD5Bv1G059310

Identifier: 10.5.6.1.5
Parent bin: Redox homeostasis > ascorbate-based redox regulation > ascorbate metabolism > L-galactose biosynthesis pathway
